Organism: Paenibacillus rhizosphaerae. Proteins placed by automatic annotation (unreviewed entries).

Member: glycine hydroxymethyltransferase (EC 2.1.2.1). Genes: glyA (BK138_28520, A0A1R1EEK8)
  (6R)-5,10-methylene-5,6,7,8-tetrahydrofolate + glycine + H2O = (6S)-5,6,7,8-tetrahydrofolate + L-serine [RHEA:15481]
Member: methylenetetrahydrofolate dehydrogenase (NADP(+)) (EC 1.5.1.5); methenyltetrahydrofolate cyclohydrolase (EC 3.5.4.9). Genes: folD (BK138_06585, A0A1R1F268)
  (6R)-5,10-methylene-5,6,7,8-tetrahydrofolate + NADP(+) = (6R)-5,10-methenyltetrahydrofolate + NADPH [RHEA:22812]
  (6R)-5,10-methenyltetrahydrofolate + H2O = (6R)-10-formyltetrahydrofolate + H(+) [RHEA:23700]
Member: methenyltetrahydrofolate cyclohydrolase (EC 3.5.4.9); methylenetetrahydrofolate dehydrogenase (NADP(+)) (EC 1.5.1.5). Genes: folD (BK138_13285, A0A1R1EUY1)
  (6R)-5,10-methenyltetrahydrofolate + H2O = (6R)-10-formyltetrahydrofolate + H(+) [RHEA:23700]
  (6R)-5,10-methylene-5,6,7,8-tetrahydrofolate + NADP(+) = (6R)-5,10-methenyltetrahydrofolate + NADPH [RHEA:22812]
Other members. Genes: BK138_12765 (A0A1R1EUP2)

Pathway: tetrahydrofolate interconversion (one-carbon metabolism) in Paenibacillus rhizosphaerae.
